Organism: Longibaculum muris. Proteins placed by automatic annotation (unreviewed entries).

Sub-pathway: 1-deoxy-D-xylulose 5-phosphate from D-glyceraldehyde 3-phosphate and pyruvate
Step 1 of 1: 1-deoxy-D-xylulose-5-phosphate synthase (EC 2.2.1.7). Genes: dxs (EDD60_11392, A0A4R3Z2J7)
  D-glyceraldehyde 3-phosphate + pyruvate + H(+) = 1-deoxy-D-xylulose 5-phosphate + CO2 [RHEA:12605]

Pathway: 1-deoxy-D-xylulose 5-phosphate biosynthesis (metabolic intermediate biosynthesis) in Longibaculum muris.
